Organism: Zostera marina
Source: MapMan bin assignment (PLAZA 5.0)

Genes assigned to this bin (1):
- Zosma03g28870

MapMan bin: External stimuli response > light > red/far red light > PHY-A translocation regulator (FHY1/FHL)
Identifier: 26.1.1.2
Parent bin: External stimuli response > light > red/far red light
